L-phenylalanine degradation in Sclerurus mexicanus

Class: Amino-acid degradation. Proteins placed by automatic annotation (unreviewed entries).

Sub-pathway: acetoacetate and fumarate from L-phenylalanine
Step 1 of 6: phenylalanine 4-monooxygenase (EC 1.14.16.1). Genes: Pah (SCLMEX_R10917, A0A7K8WKS8)
  (6R)-L-erythro-5,6,7,8-tetrahydrobiopterin + L-phenylalanine + O2 = (4aS,6R)-4a-hydroxy-L-erythro-5,6,7,8-tetrahydrobiopterin + L-tyrosine [RHEA:20273]
Step 2 of 6: tyrosine transaminase (EC 2.6.1.5); aromatic-amino-acid transaminase (EC 2.6.1.57). Genes: Tat (SCLMEX_R13969, A0A7K8WMS5)
  L-tyrosine + 2-oxoglutarate = 3-(4-hydroxyphenyl)pyruvate + L-glutamate [RHEA:15093]
Step 4 of 6: homogentisate 1,2-dioxygenase (EC 1.13.11.5). Genes: Hgd (SCLMEX_R04837, A0A7K8VW01)
  homogentisate + O2 = 4-maleylacetoacetate + H(+) [RHEA:15449]
Step 5 of 6: maleylacetoacetate isomerase (EC 5.2.1.2); glutathione transferase (EC 2.5.1.18). Genes: Gstz1 (SCLMEX_R08754, A0A7K8WLH3)
  4-maleylacetoacetate = 4-fumarylacetoacetate [RHEA:14817]
  RX + glutathione = an S-substituted glutathione + a halide anion + H(+) [RHEA:16437]
Step 6 of 6: fumarylacetoacetase (EC 3.7.1.2). Genes: Fah (SCLMEX_R04908, A0A7K8WV78)
  4-fumarylacetoacetate + H2O = acetoacetate + fumarate + H(+) [RHEA:10244]
